CGRRF1
Organism: Homo sapiens

Predicted complexes listed under this subunit:
- PLEKHB2, CGRRF1 [hu.MAP3]
- EPHX4, PLEKHB2, CGRRF1 [hu.MAP3]